Organism: Brevibacterium casei. Proteins placed by automatic annotation (unreviewed entries).

Member: UDP-N-acetylglucosamine diphosphorylase (EC 2.7.7.23); glucosamine-1-phosphate N-acetyltransferase (EC 2.3.1.157). Genes: glmU (I6H47_09050, A0A7T3ZWL7)
  N-acetyl-alpha-D-glucosamine 1-phosphate + UTP + H(+) = UDP-N-acetyl-alpha-D-glucosamine + diphosphate [RHEA:13509]
  alpha-D-glucosamine 1-phosphate + acetyl-CoA = N-acetyl-alpha-D-glucosamine 1-phosphate + CoA + H(+) [RHEA:13725]

Pathway: LPS lipid A biosynthesis (bacterial outer membrane biogenesis) in Brevibacterium casei.
